Peptidoglycan biosynthesis in Bizionia paragorgiae

Class: Cell wall biogenesis. Proteins placed by automatic annotation (unreviewed entries).

Member: D-alanine--D-alanine ligase (EC 6.3.2.4). Genes: ddl (SAMN04487990_10848, A0A1H3Z9T8)
  2 D-alanine + ATP = D-alanyl-D-alanine + ADP + phosphate + H(+) [RHEA:11224]
Member: UDP-N-acetylmuramate dehydrogenase (EC 1.3.1.98). Genes: murB (SAMN04487990_109103, A0A1H3ZXB6)
  UDP-N-acetyl-alpha-D-muramate + NADP(+) = UDP-N-acetyl-3-O-(1-carboxyvinyl)-alpha-D-glucosamine + NADPH + H(+) [RHEA:12248]
Member: glutamate racemase (EC 5.1.1.3). Genes: murI (SAMN04487990_12228, A0A1H4CVM1)
  L-glutamate = D-glutamate [RHEA:12813]
Member: UDP-N-acetylmuramoyl-L-alanine--D-glutamate ligase (EC 6.3.2.9). Genes: murD (SAMN04487990_11175, A0A1H4APC3)
  UDP-N-acetyl-alpha-D-muramoyl-L-alanine + D-glutamate + ATP = UDP-N-acetyl-alpha-D-muramoyl-L-alanyl-D-glutamate + ADP + phosphate + H(+) [RHEA:16429]
Member: UDP-N-acetylglucosamine 1-carboxyvinyltransferase (EC 2.5.1.7). Genes: murA (SAMN04487990_10471, A0A1H3WYV1)
  phosphoenolpyruvate + UDP-N-acetyl-alpha-D-glucosamine = UDP-N-acetyl-3-O-(1-carboxyvinyl)-alpha-D-glucosamine + phosphate [RHEA:18681]
Member: UDP-N-acetylmuramate--L-alanine ligase (EC 6.3.2.8). Genes: murC (SAMN04487990_11178, A0A1H4APK9)
  UDP-N-acetyl-alpha-D-muramate + L-alanine + ATP = UDP-N-acetyl-alpha-D-muramoyl-L-alanine + ADP + phosphate + H(+) [RHEA:23372]
Member: UDP-N-acetylmuramoyl-L-alanyl-D-glutamate--2,6-diaminopimelate ligase (EC 6.3.2.13). Genes: murE (SAMN04487990_11173, A0A1H4ANV1)
  UDP-N-acetyl-alpha-D-muramoyl-L-alanyl-D-glutamate + meso-2,6-diaminopimelate + ATP = UDP-N-acetyl-alpha-D-muramoyl-L-alanyl-gamma-D-glutamyl-meso-2,6-diaminopimelate + ADP + phosphate + H(+) [RHEA:23676]
Member: peptidoglycan glycosyltransferase (EC 2.4.99.28). Genes: mtgA (SAMN04487990_11964, A0A1H4CET5)
  [GlcNAc-(1->4)-Mur2Ac(oyl-L-Ala-gamma-D-Glu-L-Lys-D-Ala-D-Ala)](n)-di-trans,octa-cis-undecaprenyl diphosphate + beta-D-GlcNAc-(1->4)-Mur2Ac(oyl-L-Ala-gamma-D-Glu-L-Lys-D-Ala-D-Ala)-di-trans,octa-cis-undecaprenyl diphosphate = [GlcNAc-(1->4)-Mur2Ac(oyl-L-Ala-gamma-D-Glu-L-Lys-D-Ala-D-Ala)](n+1)-di-trans,octa-cis-undecaprenyl diphosphate + di-trans,octa-cis-undecaprenyl diphosphate + H(+) [RHEA:23708]
Member: UDP-N-acetylmuramoyl-tripeptide--D-alanyl-D-alanine ligase (EC 6.3.2.10). Genes: murF (SAMN04487990_10815, A0A1H3Z7Y2)
  D-alanyl-D-alanine + UDP-N-acetyl-alpha-D-muramoyl-L-alanyl-gamma-D-glutamyl-meso-2,6-diaminopimelate + ATP = UDP-N-acetyl-alpha-D-muramoyl-L-alanyl-gamma-D-glutamyl-meso-2,6-diaminopimeloyl-D-alanyl-D-alanine + ADP + phosphate + H(+) [RHEA:28374]
Member: phospho-N-acetylmuramoyl-pentapeptide-transferase (EC 2.7.8.13). Genes: mraY (SAMN04487990_11174, A0A1H4ANP5)
  UDP-N-acetyl-alpha-D-muramoyl-L-alanyl-gamma-D-glutamyl-meso-2,6-diaminopimeloyl-D-alanyl-D-alanine + di-trans,octa-cis-undecaprenyl phosphate = di-trans,octa-cis-undecaprenyl diphospho-N-acetyl-alpha-D-muramoyl-L-alanyl-D-glutamyl-meso-2,6-diaminopimeloyl-D-alanyl-D-alanine + UMP [RHEA:28386]
Member: undecaprenyldiphospho-muramoylpentapeptide beta-N-acetylglucosaminyltransferase (EC 2.4.1.227). Genes: murG (SAMN04487990_11177, A0A1H4API1)
  di-trans,octa-cis-undecaprenyl diphospho-N-acetyl-alpha-D-muramoyl-L-alanyl-D-glutamyl-meso-2,6-diaminopimeloyl-D-alanyl-D-alanine + UDP-N-acetyl-alpha-D-glucosamine = di-trans,octa-cis-undecaprenyl diphospho-[N-acetyl-alpha-D-glucosaminyl-(1->4)]-N-acetyl-alpha-D-muramoyl-L-alanyl-D-glutamyl-meso-2,6-diaminopimeloyl-D-alanyl-D-alanine + UDP + H(+) [RHEA:31227]
